PHAs Metabolism in Ottowia thiooxydans DSM 14619
Subsystem of EMBL GEMs Ottowia thiooxydans DSM 14619, a genome-scale metabolic model of Ottowia thiooxydans DSM 14619. It holds 24 reactions and 2 genes.
The model file names no subsystems; reactions are grouped by the subsystem or pathway that their identifiers have in BiGG, VMH, KEGG or MetaCyc, so a group may be only a fragment of its pathway.

reaction | equation | compartment | EC | gene rule | PMID
3 Hydroxyacyl ACPCoA Transacylase | (R)-3-Hydroxydecanoyl-[acyl-carrier protein] + Coenzyme A ⇌ Acyl carrier protein + (R)-Hydroxydecanoyl-CoA | cytosol | - | - | -
3 Hydroxyacyl ACPCoA Transacylase | (R)-3-Hydroxydodecanoyl-[acyl-carrier protein] + Coenzyme A ⇌ Acyl carrier protein + (R)-3-Hydroxydodecanoyl-CoA | cytosol | - | - | -
3 Hydroxyacyl ACPCoA Transacylase | (R)-3-Hydroxytetradecanoyl-[acyl-carrier protein] + Coenzyme A ⇌ Acyl carrier protein + (R)-3-hydroxytetradecanoyl-coa | cytosol | - | - | -
3 Hydroxyacyl ACPCoA Transacylase | (R)-3-Hydroxyhexanoyl-[acyl-carrier protein] + Coenzyme A ⇌ Acyl carrier protein + (R)-Hydroxyhexanoyl-CoA | cytosol | - | - | -
3 Hydroxyacyl ACPCoA Transacylase | (R)-3-Hydroxyoctanoyl-[acyl-carrier protein] + Coenzyme A ⇌ Acyl carrier protein + (R)-Hydroxyoctanoyl-CoA | cytosol | - | - | -
PHAPC80 | (R)-Hydroxyoctanoyl-CoA + Medium-chain length Polyhydroxyalkanoate growing. → Coenzyme A + C8:0-Medium-chain length Polyhydroxyalkanoate. | cytosol | - | WP_028602357.1 | -
DPHAPC80 | Coenzyme A + C8:0-Medium-chain length Polyhydroxyalkanoate. → (R)-Hydroxyoctanoyl-CoA + Medium-chain length Polyhydroxyalkanoate growing. | cytosol | - | - | -
3R  3 Hydroxyacyl CoANADP oxidoreductase | 3-Oxooctanoyl-CoA + H+ + Nicotinamide adenine dinucleotide phosphate - reduced ⇌ Nicotinamide adenine dinucleotide phosphate + (R)-Hydroxyoctanoyl-CoA | cytosol | 1.1.1.36 | WP_028603045.1 | -
PHAPC100 | (R)-Hydroxydecanoyl-CoA + Medium-chain length Polyhydroxyalkanoate growing. → Coenzyme A + C10:0-Medium-chain length Polyhydroxyalkanoate. | cytosol | - | WP_028602357.1 | -
DPHAPC100 | Coenzyme A + C10:0-Medium-chain length Polyhydroxyalkanoate. → (R)-Hydroxydecanoyl-CoA + Medium-chain length Polyhydroxyalkanoate growing. | cytosol | - | - | -
3R  3 Hydroxyacyl CoANADP oxidoreductase | 3-Oxodecanoyl-CoA + H+ + Nicotinamide adenine dinucleotide phosphate - reduced ⇌ Nicotinamide adenine dinucleotide phosphate + (R)-Hydroxydecanoyl-CoA | cytosol | 1.1.1.36 | WP_028603045.1 | -
PHAPC120 | (R)-3-Hydroxydodecanoyl-CoA + Medium-chain length Polyhydroxyalkanoate growing. → Coenzyme A + C12:0-Medium-chain length Polyhydroxyalkanoate. | cytosol | - | WP_028602357.1 | -
DPHAPC120 | Coenzyme A + C12:0-Medium-chain length Polyhydroxyalkanoate. → (R)-3-Hydroxydodecanoyl-CoA + Medium-chain length Polyhydroxyalkanoate growing. | cytosol | - | - | -
R  Hydroxyacyl CoANADP oxidoreductase | 3-Oxododecanoyl-CoA + H+ + Nicotinamide adenine dinucleotide phosphate - reduced ⇌ Nicotinamide adenine dinucleotide phosphate + (R)-3-Hydroxydodecanoyl-CoA | cytosol | - | WP_028603045.1 | -
PHAPC121 | (R)-Hydroxydodecanoyl-5-en-CoA + Medium-chain length Polyhydroxyalkanoate growing. → Coenzyme A + C12:1-Medium-chain length Polyhydroxyalkanoate. | cytosol | - | WP_028602357.1 | -
DPHAPC121 | Coenzyme A + C12:1-Medium-chain length Polyhydroxyalkanoate. → (R)-Hydroxydodecanoyl-5-en-CoA + Medium-chain length Polyhydroxyalkanoate growing. | cytosol | - | - | -
PHAPC140 | (R)-3-hydroxytetradecanoyl-coa + Medium-chain length Polyhydroxyalkanoate growing. → Coenzyme A + C14:0-Medium-chain length Polyhydroxyalkanoate. | cytosol | - | WP_028602357.1 | -
DPHAPC140 | Coenzyme A + C14:0-Medium-chain length Polyhydroxyalkanoate. → (R)-3-hydroxytetradecanoyl-coa + Medium-chain length Polyhydroxyalkanoate growing. | cytosol | - | - | -
3R  3 Hydroxyacyl CoANADP oxidoreductase | 3-Oxotetradecanoyl-CoA + H+ + Nicotinamide adenine dinucleotide phosphate - reduced ⇌ Nicotinamide adenine dinucleotide phosphate + (R)-3-hydroxytetradecanoyl-coa | cytosol | 1.1.1.36 | WP_028603045.1 | -
PHAPC141 | (R)-3-hydroxy-cis-myristol-7-eoyl-CoA + Medium-chain length Polyhydroxyalkanoate growing. → Coenzyme A + C14:1-Medium-chain length Polyhydroxyalkanoate. | cytosol | - | WP_028602357.1 | -
DPHAPC141 | Coenzyme A + C14:1-Medium-chain length Polyhydroxyalkanoate. → (R)-3-hydroxy-cis-myristol-7-eoyl-CoA + Medium-chain length Polyhydroxyalkanoate growing. | cytosol | - | - | -
PHAPC60 | (R)-Hydroxyhexanoyl-CoA + Medium-chain length Polyhydroxyalkanoate growing. → Coenzyme A + C6:0-Medium-chain length Polyhydroxyalkanoate | cytosol | - | WP_028602357.1 | -
DPHAPC60 | Coenzyme A + C6:0-Medium-chain length Polyhydroxyalkanoate → (R)-Hydroxyhexanoyl-CoA + Medium-chain length Polyhydroxyalkanoate growing. | cytosol | - | - | -
3R  3 Hydroxyacyl CoANADP oxidoreductase | 3-Oxohexanoyl-CoA + H+ + Nicotinamide adenine dinucleotide phosphate - reduced ⇌ Nicotinamide adenine dinucleotide phosphate + (R)-Hydroxyhexanoyl-CoA | cytosol | 1.1.1.36 | WP_028603045.1 | -

Genes: WP_028602357.1, WP_028603045.1